AMP biosynthesis via salvage pathway in Halolamina pelagica

Class: Purine metabolism. Proteins placed by automatic annotation (unreviewed entries).

Sub-pathway: AMP from ADP
Step 1 of 1: adenylate kinase (EC 2.7.4.3). Genes: adk (SY89_00958, A0A0P7GXL2), adk (SAMN05216277_105224, A0A1I5S0W6)
  AMP + ATP = 2 ADP [RHEA:12973]
